Thiamine biosynthesis in Chromohalobacter salexigens DSM 3043

Genome GCF_000055785.1 (Gammaproteobacteria); 7 of 11 orthologous groups present.

- ThiC, 4-amino-2-methyl-5-hydroxymethylpyrimidine (HMP) synthase ThiC (COG0422; EC 4.1.99.17): CSAL_RS04920 (WP_011506262.1, 633 aa)
  5-amino-1-(5-phospho-beta-D-ribosyl)imidazole + S-adenosyl-L-methionine = 4-amino-2-methyl-5-(phosphooxymethyl)pyrimidine + CO + 5'-deoxyadenosine + formate + L-methionine + 3 H(+)
- ThiD, Hydroxymethylpyrimidine/phosphomethylpyrimidine kinase (COG0351; EC 2.7.1.49;EC 2.7.4.7): CSAL_RS15880 (WP_011508423.1, 277 aa), CSAL_RS16725 (WP_011508592.1, 276 aa)
  4-amino-5-hydroxymethyl-2-methylpyrimidine + ATP = 4-amino-2-methyl-5-(phosphooxymethyl)pyrimidine + ADP + H(+); 4-amino-2-methyl-5-(phosphooxymethyl)pyrimidine + ATP = 4-amino-2-methyl-5-(diphosphooxymethyl)pyrimidine + ADP
- ThiS, Sulfur carrier protein ThiS (COG2104): CSAL_RS15950 (WP_011508437.1, 66 aa)
- ThiE, Thiamine monophosphate synthase (COG0352; EC 2.5.1.3): CSAL_RS11100 (WP_280512631.1, 317 aa), CSAL_RS16730 (WP_011508593.1, 220 aa)
  (1) 2-[(2R,5Z)-2-carboxy-4-methylthiazol-5(2H)-ylidene]ethyl phosphate + 4-amino-2-methyl-5-(diphosphooxymethyl)pyrimidine + 2 H(+) = thiamine phosphate + CO2 + diphosphate. (2) 2-(2-carboxy-4-methylthiazol-5-yl)ethyl phosphate + 4-amino-2-methyl-5-(diphosphooxymethyl)pyrimidine + 2 H(+) = thiamine phosphate + CO2 + diphosphate. (3) 4-methyl-5-(2-phosphooxyethyl)-thiazole + 4-amino-2-methyl-5-(diphosphooxymethyl)pyrimidine + H(+) = thiamine phosphate + diphosphate
- ThiI, Adenylyl- and sulfurtransferase ThiI (COG0301; EC 2.8.1.4): CSAL_RS10780 (WP_244846336.1, 499 aa)
  [ThiI sulfur-carrier protein]-S-sulfanyl-L-cysteine + a uridine in tRNA + 2 reduced [2Fe-2S]-[ferredoxin] + ATP + H(+) = [ThiI sulfur-carrier protein]-L-cysteine + a 4-thiouridine in tRNA + 2 oxidized [2Fe-2S]-[ferredoxin] + AMP + diphosphate
- ThiG, Thiazole synthase ThiGH, ThiG subunit (COG2022; EC 2.8.1.10): CSAL_RS15945 (WP_011508436.1, 266 aa)
  [ThiS sulfur-carrier protein]-C-terminal-Gly-aminoethanethioate + 2-iminoacetate + 1-deoxy-D-xylulose 5-phosphate = [ThiS sulfur-carrier protein]-C-terminal Gly-Gly + 2-[(2R,5Z)-2-carboxy-4-methylthiazol-5(2H)-ylidene]ethyl phosphate + 2 H2O + H(+)
- ThiL, Thiamine monophosphate kinase (COG0611; EC 2.7.4.16): CSAL_RS13075 (WP_011507874.1, 319 aa)
  thiamine phosphate + ATP = thiamine diphosphate + ADP
Not found in this genome: ThiH (COG1060), ThiM (COG2145), ThiN (COG1564), ThiR (COG1992)
